L-methionine biosynthesis via salvage pathway in Streptomyces eurocidicus

Class: Amino-acid biosynthesis. Proteins placed by automatic annotation (unreviewed entries).

Sub-pathway: L-methionine from S-methyl-5-thio-alpha-D-ribose 1-phosphate
Step 1 of 6: S-methyl-5-thioribose-1-phosphate isomerase (EC 5.3.1.23). Genes: mtnA (AF335_04920, A0A2N8P3P7)
  5-(methylsulfanyl)-alpha-D-ribose 1-phosphate = 5-(methylsulfanyl)-D-ribulose 1-phosphate [RHEA:19989]
